AGORA2 Bacteroides uniformis ERR2230143: Nucleotide salvage pathway
Organism: Bacteroides uniformis ERR2230143
3 reactions and 2 genes.

1. Adenine Phosphoribosyltransferase, EC 2.4.2.7, 2.4.2.8
   Adenine + 5-Phospho-alpha-D-ribose 1-diphosphate => AMP + Diphosphate  (cytosol)
   Genes: ERR2230143.contigs.RAST.CDS.3600

2. Guanine Phosphoribosyltransferase, EC 2.4.2.22, 2.4.2.7, 2.4.2.8
   Guanine + 5-Phospho-alpha-D-ribose 1-diphosphate => GMP + Diphosphate  (cytosol)
   Genes: ERR2230143.contigs.RAST.CDS.1594

3. Hypoxanthine Phosphoribosyltransferase (Hypoxanthine), EC 2.4.2.8
   Hypoxanthine + 5-Phospho-alpha-D-ribose 1-diphosphate => IMP + Diphosphate  (cytosol)
   Genes: ERR2230143.contigs.RAST.CDS.1594